# Curtobacterium sp. 9128

Carbohydrate-active enzymes of this genome, by CAZy family (locus or protein name [GenBank protein]).
Taxonomy ID: 1793722
Lineage: cellular organisms; Bacteria; Bacillati; Actinomycetota; Actinomycetes; Micrococcales; Microbacteriaceae; Curtobacterium; unclassified Curtobacterium
Glycoside Hydrolases (GH) in 77 proteins; GlycosylTransferases (GT) in 60 proteins; Polysaccharide Lyases (PL) in 1 proteins; Carbohydrate Esterases (CE) in 4 proteins; Carbohydrate-Binding Modules (CBM) in 10 proteins

GH1
  GA0004736_1065 [SBN62165.1]
  GA0004736_1373 [SBN62471.1]
GH2
  GA0004736_1323 [SBN62421.1]
  GA0004736_1861 [SBN62944.1]
  GA0004736_1091 [SBN62191.1]
  GA0004736_3735 [SBN64768.1]
  GA0004736_1051 [SBN62151.1]
GH3
  GA0004736_3693 [SBN64729.1]
  GA0004736_1365 [SBN62463.1]
GH4
  GA0004736_1308 [SBN62406.1]
  GA0004736_1583 [SBN62677.1]
GH5
  GA0004736_3138 [SBN64180.1]
  GA0004736_1675 [SBN62767.1]
GH6
  GA0004736_2923 [SBN63974.1]
  GA0004736_1758 [SBN62846.1]
GH8
  GA0004736_1619 [SBN62713.1]
GH13
  GA0004736_2734 [SBN63793.1]
  GA0004736_2491 [SBN63555.1]
  GA0004736_1623 [SBN62717.1]
  GA0004736_3329 [SBN64369.1]
  GA0004736_2979 [SBN64030.1]
  GA0004736_0958 [SBN62059.1]
  GA0004736_3290 [SBN64330.1]
  GA0004736_2733 [SBN63792.1]
GH15
  GA0004736_2028 [SBN63108.1]
  GA0004736_0945 [SBN62046.1]
GH16
  GA0004736_2813 [SBN63870.1]
  GA0004736_3218 [SBN64259.1]
GH18
  GA0004736_1677 [SBN62769.1]
  GA0004736_3451 [SBN64490.1]
GH18+CBM5+CBM5
  GA0004736_1978 [SBN63059.1]
GH20
  GA0004736_1110 [SBN62210.1]
GH25
  GA0004736_2921 [SBN63972.1]
GH26
  GA0004736_2223 [SBN63297.1]
GH29
  GA0004736_0014 [SBN61132.1]
GH31
  GA0004736_1391 [SBN62489.1]
GH32
  GA0004736_0520 [SBN61633.1]
GH35
  GA0004736_3335 [SBN64375.1]
GH36
  GA0004736_1860 [SBN62943.1]
  GA0004736_1867 [SBN62950.1]
  GA0004736_3233 [SBN64273.1]
GH38
  GA0004736_0150 [SBN61263.1]
  GA0004736_1332 [SBN62430.1]
  GA0004736_1676 [SBN62768.1]
GH42
  GA0004736_1859 [SBN62942.1]
GH51
  GA0004736_3341 [SBN64381.1]
GH54+CBM13+CBM13
  GA0004736_1366 [SBN62464.1]
GH55
  GA0004736_3219 [SBN64260.1]
GH65
  GA0004736_0358 [SBN61471.1]
GH78
  GA0004736_3267 [SBN64307.1]
  GA0004736_1330 [SBN62428.1]
  GA0004736_3259 [SBN64299.1]
  GA0004736_3277 [SBN64317.1]
GH92
  GA0004736_0383 [SBN61496.1]
GH114
  GA0004736_0326 [SBN61439.1]
GH125
  GA0004736_2167 [SBN63242.1]
GH127
  GA0004736_3321 [SBN64361.1]
GH130
  GA0004736_1336 [SBN62434.1]
GH171
  GA0004736_0778 (fragment) [SBN61881.1]
GH172
  GA0004736_0521 [SBN61634.1]
GH184
  GA0004736_1923 [SBN63004.1]
GHnc
  GA0004736_2741 [SBN63800.1]
  GA0004736_0211 [SBN61324.1]
  GA0004736_0874 [SBN61977.1]
  GA0004736_2697 [SBN63757.1]
  GA0004736_0463 [SBN61576.1]
  GA0004736_2292 [SBN63363.1]
  GA0004736_1357 [SBN62455.1]
  GA0004736_3180 [SBN64221.1]
GHnc+CBM50
  GA0004736_0868 [SBN61971.1]
GT2
  GA0004736_2898 [SBN63949.1]
  GA0004736_3551 [SBN64588.1]
  GA0004736_2903 [SBN63954.1]
  GA0004736_1173 [SBN62273.1]
  GA0004736_1355 [SBN62453.1]
  GA0004736_1616 [SBN62710.1]
  GA0004736_2816 [SBN63873.1]
  GA0004736_2817 [SBN63874.1]
  GA0004736_1555 [SBN62651.1]
  GA0004736_0114 [SBN61228.1]
  GA0004736_2808 [SBN63865.1]
  GA0004736_0460 [SBN61573.1]
  GA0004736_1977 [SBN63058.1]
  GA0004736_1621 [SBN62715.1]
  GA0004736_2807 [SBN63864.1]
  GA0004736_2222 [SBN63296.1]
  GA0004736_2910 [SBN63961.1]
  GA0004736_1275 [SBN62374.1]
  GA0004736_2893 [SBN63944.1]
  GA0004736_2894 [SBN63945.1]
GT2+GTnc
  GA0004736_2899 [SBN63950.1]
GT4
  GA0004736_1080 [SBN62180.1]
  GA0004736_1169 [SBN62269.1]
  GA0004736_2812 [SBN63869.1]
  GA0004736_2390 [SBN63455.1]
  GA0004736_1076 [SBN62176.1]
  GA0004736_2489 [SBN63553.1]
  GA0004736_1927 [SBN63008.1]
  GA0004736_2497 [SBN63561.1]
  GA0004736_1171 [SBN62271.1]
  GA0004736_2091 [SBN63170.1]
  GA0004736_2919 [SBN63970.1]
  GA0004736_2902 [SBN63953.1]
  GA0004736_1081 [SBN62181.1]
  GA0004736_2950 [SBN64001.1]
  GA0004736_2917 [SBN63968.1]
GT9
  GA0004736_2386 [SBN63451.1]
  GA0004736_2392 [SBN63457.1]
  GA0004736_2394 [SBN63459.1]
GT20
  GA0004736_2837 [SBN63890.1]
GT28
  GA0004736_2005 [SBN63086.1]
  GA0004736_0854 [SBN61957.1]
GT39
  GA0004736_3513 [SBN64550.1]
GT51
  GA0004736_2449 [SBN63514.1]
  GA0004736_2995 [SBN64044.1]
  GA0004736_1576 [SBN62671.1]
GT81
  GA0004736_0814 [SBN61917.1]
GT83
  GA0004736_3496 [SBN64533.1]
GT119
  GA0004736_2004 [SBN63085.1]
  GA0004736_0583 [SBN61693.1]
GT133
  GA0004736_1079 [SBN62179.1]
GTnc
  GA0004736_2881 [SBN63932.1]
  GA0004736_1557 [SBN62653.1]
  GA0004736_2810 [SBN63867.1]
  GA0004736_3041 [SBN64087.1]
  GA0004736_1172 [SBN62272.1]
  GA0004736_2909 [SBN63960.1]
  GA0004736_2904 [SBN63955.1]
  GA0004736_2391 [SBN63456.1]
PL8
  GA0004736_3627 [SBN64664.1]
CE7
  GA0004736_2197 [SBN63272.1]
CE9
  GA0004736_0137 [SBN61250.1]
  GA0004736_0398 [SBN61511.1]
CE14
  GA0004736_1444 [SBN62541.1]
CBM5+GH18
  GA0004736_1528 [SBN62625.1]
CBM16+GH18
  GA0004736_1652 [SBN62744.1]
CBM48+GH13
  GA0004736_2735 [SBN63794.1]
  GA0004736_1624 [SBN62718.1]
  GA0004736_1622 [SBN62716.1]
  GA0004736_3216 [SBN64257.1]
CBM50+CBM50+CBM50+GH184
  GA0004736_1992 [SBN63073.1]